Organism: Alkalitalea saponilacus. Proteins placed by automatic annotation (unreviewed entries).

Sub-pathway: D-alanine from L-alanine
Step 1 of 1: alanine racemase (EC 5.1.1.1). Genes: SAMN03080601_02268 (A0A1T5HFD0)
  L-alanine = D-alanine [RHEA:20249]

Pathway: D-alanine biosynthesis (amino-acid biosynthesis) in Alkalitalea saponilacus.
